Regulon: PGSC0003DMG400002692 targets
Species: Solanum tuberosum
Database: PlantRegMap
Method: promoter motif matches that lie in conserved elements or pass the FunTFBS conservation filter

Targets with a functional binding site (FunTFBS) (12):
PGSC0003DMG400001100, PGSC0003DMG400008558, PGSC0003DMG400012978, PGSC0003DMG400017181, PGSC0003DMG400018961, PGSC0003DMG400018968, PGSC0003DMG400025031, PGSC0003DMG400026436, PGSC0003DMG400028060, PGSC0003DMG400042065, PGSC0003DMG400043027, PGSC0003DMG402000927

Targets with a motif in a conserved element (40):
PGSC0003DMG400000211, PGSC0003DMG400000784, PGSC0003DMG400004659, PGSC0003DMG400006311, PGSC0003DMG400006592, PGSC0003DMG400007182, PGSC0003DMG400007317, PGSC0003DMG400008011, PGSC0003DMG400008354, PGSC0003DMG400008690, PGSC0003DMG400008893, PGSC0003DMG400010533, PGSC0003DMG400010819, PGSC0003DMG400011210, PGSC0003DMG400011342, PGSC0003DMG400011672, PGSC0003DMG400011976, PGSC0003DMG400012399, PGSC0003DMG400013523, PGSC0003DMG400014312, PGSC0003DMG400014551, PGSC0003DMG400016677, PGSC0003DMG400017523, PGSC0003DMG400021648, PGSC0003DMG400022233,
PGSC0003DMG400022869, PGSC0003DMG400025194, PGSC0003DMG400026311, PGSC0003DMG400026443, PGSC0003DMG400026444, PGSC0003DMG400026484, PGSC0003DMG400028644, PGSC0003DMG400029374, PGSC0003DMG400030622, PGSC0003DMG400036797, PGSC0003DMG400037381, PGSC0003DMG400045991, PGSC0003DMG401011292, PGSC0003DMG402023481, PGSC0003DMG402028933
